L-methionine biosynthesis via de novo pathway in Taibaiella chishuiensis

Class: Amino-acid biosynthesis. Proteins placed by automatic annotation (unreviewed entries).

Sub-pathway: L-homocysteine from O-succinyl-L-homoserine
Step 1 of 1. Genes: metZ (B0I18_107119, A0A2P8D0G5)
  O-succinyl-L-homoserine + hydrogen sulfide = L-homocysteine + succinate [RHEA:27826]

Sub-pathway: L-homoserine from L-aspartate
Step 1 of 3: aspartate kinase (EC 2.7.2.4). Genes: B0I18_1011059 (A0A2P8DCE8)
  L-aspartate + ATP = 4-phospho-L-aspartate + ADP [RHEA:23776]
Step 1 of 3: aspartate kinase (EC 2.7.2.4); homoserine dehydrogenase (EC 1.1.1.3). Genes: B0I18_103108 (A0A2P8D5P7)
  L-aspartate + ATP = 4-phospho-L-aspartate + ADP [RHEA:23776]
  L-homoserine + NAD(+) = L-aspartate 4-semialdehyde + NADH + H(+) [RHEA:15757]
  L-homoserine + NADP(+) = L-aspartate 4-semialdehyde + NADPH + H(+) [RHEA:15761]
Step 2 of 3: aspartate-semialdehyde dehydrogenase (EC 1.2.1.11). Genes: asd (B0I18_101671, A0A2P8DBF6)
  L-aspartate 4-semialdehyde + phosphate + NADP(+) = 4-phospho-L-aspartate + NADPH + H(+) [RHEA:24284]
Step 3 of 3: homoserine dehydrogenase (EC 1.1.1.3). Genes: B0I18_10861 (A0A2P8CZC9)
  L-homoserine + NADP(+) = L-aspartate 4-semialdehyde + NADPH + H(+) [RHEA:15761]

Sub-pathway: L-methionine from L-homocysteine (MetE route)
Step 1 of 1: 5-methyltetrahydropteroyltriglutamate--homocysteine S-methyltransferase (EC 2.1.1.14). Genes: metE (B0I18_1011182, A0A2P8DCR8)
  5-methyltetrahydropteroyltri-L-glutamate + L-homocysteine = tetrahydropteroyltri-L-glutamate + L-methionine [RHEA:21196]

Sub-pathway: L-methionine from L-homocysteine (MetH route)
Step 1 of 1: methionine synthase (EC 2.1.1.13). Genes: B0I18_101669 (A0A2P8DBA9)
  (6S)-5-methyl-5,6,7,8-tetrahydrofolate + L-homocysteine = (6S)-5,6,7,8-tetrahydrofolate + L-methionine [RHEA:11172]

Sub-pathway: O-acetyl-L-homoserine from L-homoserine
Step 1 of 1: homoserine O-acetyltransferase (EC 2.3.1.31). Genes: metXA (B0I18_107121, A0A2P8D0H6)
  L-homoserine + acetyl-CoA = O-acetyl-L-homoserine + CoA [RHEA:13701]

Not placed at a step:
Other members. Genes: B0I18_10859 (A0A2P8CZD9)
